Organism: Trochodendron aralioides
Source: MapMan bin assignment (PLAZA 5.0)

Genes assigned to this bin (5):
TAR365G0133, TAR636G2983, TAR376G1083, TAR625G1126, TAR365G0458

MapMan bin: Carbohydrate metabolism > sucrose metabolism > biosynthesis > sucrose-phosphate synthase
Identifier: 3.1.2.7
Parent bin: Carbohydrate metabolism > sucrose metabolism > biosynthesis
